Organism: Aotus nancymaae. Proteins placed by automatic annotation (unreviewed entries).

Sub-pathway: 7,8-dihydroneopterin triphosphate from GTP
Step 1 of 1: GTP cyclohydrolase I (EC 3.5.4.16). Genes: ENSANAG00000026548.1 (A0A2K5D8R9)
  GTP + H2O = 7,8-dihydroneopterin 3'-triphosphate + formate + H(+) [RHEA:17473]

Pathway: 7,8-dihydroneopterin triphosphate biosynthesis (cofactor biosynthesis) in Aotus nancymaae.
